# Glycosylphosphatidylinositol (GPI)-anchor biosynthesis - Theileria orientalis
KEGG pathway tot00563
Organism: Theileria orientalis (Eukaryotes > Protists > Alveolates > Apicomplexans)
Projected from a reference pathway through KEGG orthologs, so not all of it need apply to this organism.
Class: Metabolism > Glycan biosynthesis and metabolism

Reactions:
- 1-Phosphatidyl-D-myo-inositol => (GlcNAc)1 (Ino-P)1. UDP-N-acetyl-D-glucosamine + 1-Phosphatidyl-D-myo-inositol <=> UDP + G00143 (R05916, EC 2.4.1.198). Catalysed by phosphatidylinositol N-acetylglucosaminyltransferase subunit A: TOT_040000170; phosphatidylinositol N-acetylglucosaminyltransferase subunit H: TOT_020000853; phosphatidylinositol N-acetylglucosaminyltransferase subunit Q: TOT_040000059; phosphatidylinositol N-acetylglucosaminyltransferase subunit P: TOT_040000290.
- (GlcNAc)1 (Ino-P)1 => (GlcN)1 (Ino-P)1. G00143 + H2O <=> G00144 + Acetate (R05917, EC 3.5.1.89). Catalysed by N-acetylglucosaminylphosphatidylinositol deacetylase: TOT_040000317.
- (GlcN)1 (Ino-P)1 => (GlcN)1 (Ino(acyl)-P)1. G00144 + Palmitoyl-CoA <=> G00145 + CoA (R05918, EC 2.3.-.-). Catalysed by glucosaminylphosphatidylinositol acyltransferase: TOT_030000693.
- (GlcN)1 (Ino(acyl)-P)1 => (GlcN)1 (Ino(acyl)-P)1 (Man)1. Dolichyl phosphate D-mannose + G00145 <=> Dolichyl phosphate + G00146 (R05919, EC 2.4.1.-). Catalysed by GPI mannosyltransferase 1 subunit M: TOT_040000395.
- (GlcN)1 (Ino(acyl)-P)1 (Man)1 <=> (GlcN)1 (Ino(acyl)-P)1 (Man)2. G00146 + Dolichyl phosphate D-mannose <=> G13128 + Dolichyl phosphate (R12350, EC 2.4.1.-). Catalysed by GPI mannosyltransferase 2: TOT_030000934.
- (GlcN)1 (Ino(acyl)-P)1 (Man)3 (EtN)1 (P)1 => (GlcN)1 (Ino(acyl)-P)1 (Man)3 (EtN)2 (P)2. Phosphatidylethanolamine + G00149 <=> 1,2-Diacyl-sn-glycerol + G13044 (R08107, EC 2.7.-.-). Catalysed by GPI ethanolamine phosphate transferase 3 subunit O: TOT_010000155.
- (GlcN)1 (Ino(acyl)-P)1 (Man)4 (EtN)1 (P)1 + Phosphatidylethanolamine => (GlcN)1 (Ino(acyl)-P)1 (Man)4 (EtN)2 (P)2. Phosphatidylethanolamine + G00140 <=> 1,2-Diacyl-sn-glycerol + G00141 (R05923, EC 2.7.-.-). Catalysed by GPI ethanolamine phosphate transferase 3 subunit O: TOT_010000155.

Other genes on the map:
- TOT_030000038: GPI anchor transamidase [K05290]
- TOT_040000282: conserved hypothetical protein [K05292]
